Organism: Solanum tuberosum
Source: MapMan bin assignment (Mercator4 v7, UniTato)

Genes assigned to this bin (2):
- Soltu.DM.01G045280
- Soltu.DM.11G002970

MapMan bin: Coenzyme metabolism > NAD/NADP biosynthesis > Preiss-Handler salvage pathway > nicotinamidase activities > nicotinamidase *(NIC1)
Identifier: 7.9.2.1.1
Parent bin: Coenzyme metabolism > NAD/NADP biosynthesis > Preiss-Handler salvage pathway > nicotinamidase activities
